UDP-alpha-D-glucuronate biosynthesis in Athene cunicularia

Class: Nucleotide-sugar biosynthesis. Proteins placed by automatic annotation (unreviewed entries).

Sub-pathway: UDP-alpha-D-glucuronate from UDP-alpha-D-glucose
Step 1 of 1: UDP-glucose 6-dehydrogenase (EC 1.1.1.22). Genes: UGDH (A0A663LYE0)
  UDP-alpha-D-glucose + 2 NAD(+) + H2O = UDP-alpha-D-glucuronate + 2 NADH + 3 H(+) [RHEA:23596]
